# RNA processing > pre-mRNA splicing > U12-type-intron-specific minor spliceosome > U11 small nuclear ribonucleoprotein particle (snRNP) > protein factor (U11-48K)

Organism: Spirodela polyrhiza
Source: MapMan bin assignment (PLAZA 5.0)

Genes assigned to this bin (1):
- Spipo4G0046800

Identifier: 16.2.4.1.2
Parent bin: RNA processing > pre-mRNA splicing > U12-type-intron-specific minor spliceosome > U11 small nuclear ribonucleoprotein particle (snRNP)
